Organism: Amycolatopsis alkalitolerans. Proteins placed by automatic annotation (unreviewed entries).

Sub-pathway: ppGpp from GTP
Step 1 of 2: GTP diphosphokinase (EC 2.7.6.5). Genes: FG385_11745 (A0A5C4M3G7)
  GTP + ATP = guanosine 3'-diphosphate 5'-triphosphate + AMP [RHEA:22088]

Pathway: ppGpp biosynthesis (purine metabolism) in Amycolatopsis alkalitolerans.
